Pentose phosphate pathway in Methanolobus zinderi

Class: Carbohydrate degradation. Proteins placed by automatic annotation (unreviewed entries).

Sub-pathway: D-ribose 5-phosphate from D-ribulose 5-phosphate (non-oxidative stage)
Step 1 of 1: ribose-5-phosphate isomerase (EC 5.3.1.6). Genes: rpiA (HWN40_07450, A0A7D5IP75)
  aldehydo-D-ribose 5-phosphate = D-ribulose 5-phosphate [RHEA:14657]
